MapMan bin: Cell wall > pectin > rhamnogalacturonan II
Species: Ostreococcus lucimarinus
Database: MapMan bin assignment (Mercator4 X4, Ensembl Plants 39)
Identifier: 21.3.3
Parent bin: Cell wall > pectin
Child terms with annotated genes: Cell wall > pectin > rhamnogalacturonan II > synthesis (2)

Cell wall > pectin > rhamnogalacturonan II > synthesis (2):
OSTLU_27757, OSTLU_31103
